Organism: Homo sapiens

Components:
1. TARBP1 (tRNA (guanosine(18)-2'-O)-methyltransferase TARBP1, UniProt Q13395)
2. BLTP3A (Bridge-like lipid transfer protein family member 3A, UniProt Q6BDS2)
3. PNPLA8 (Calcium-independent phospholipase A2-gamma, UniProt Q9NP80)
4. INTS7 (Integrator complex subunit 7, UniProt Q9NVH2)

hu.MAP: huMAP3_11025.1
Evidence: machine learning method evidence used in automatic assertion (ECO:0008004)

Complex: Predicted complex BLTP3A-INTS7-PNPLA8-TARBP1
Complex Portal accession: CPX-20744